Brassinosteroid biosynthesis - Prosopis cineraria
KEGG pathway pcin00905
Organism: Prosopis cineraria (Eukaryotes > Plants > Eudicots > Pea family)
The steps and any description are KEGG's general ones. This genome's genes are matched to them by orthology.
Class: Metabolism > Metabolism of terpenoids and polyketides

[Castasterone biosynthesis, plants, campesterol => castasterone (module M00371, complete in this genome)]
Step 1: Campesterol => 22alpha-Hydroxy-campesterol. Campesterol + Oxygen + [Reduced NADPH---hemoprotein reductase] <=> 22alpha-Hydroxy-campesterol + [Oxidized NADPH---hemoprotein reductase] + H2O (R07445, EC 1.14.14.178). Catalysed by steroid 22S-hydroxylase: 129321868, 129310431; steroid 22S-hydroxylase: 129304416.
Step 2: 22alpha-Hydroxy-campesterol => (22S)-22-Hydroxycampest-4-en-3-one. 22alpha-Hydroxy-campesterol + [Reduced NADPH---hemoprotein reductase] + Oxygen <=> (22S)-22-Hydroxycampest-4-en-3-one + [Oxidized NADPH---hemoprotein reductase] + 2 H2O (R07446, EC 1.14.19.79). Catalysed by 3beta,22alpha-dihydroxysteroid 3-dehydrogenase: 129294677, 129299421, 129301969.
Step 3: (22S)-22-Hydroxycampest-4-en-3-one => 22alpha-Hydroxy-5alpha-campestan-3-one. (22S)-22-Hydroxycampest-4-en-3-one + NADPH + H+ <=> 22alpha-Hydroxy-5alpha-campestan-3-one + NADP+ (R07447, EC 1.3.1.22). Catalysed by steroid 5-alpha-reductase: 129288848.
Step 4: 22alpha-Hydroxy-5alpha-campestan-3-one => 3-Dehydro-6-deoxoteasterone. 22alpha-Hydroxy-5alpha-campestan-3-one + [Reduced NADPH---hemoprotein reductase] + Oxygen <=> 3-Dehydro-6-deoxoteasterone + [Oxidized NADPH---hemoprotein reductase] + H2O (R07791, EC 1.14.14.147). Catalysed by 3-epi-6-deoxocathasterone 23-monooxygenase: 129311548, 129301173; 3-epi-6-deoxocathasterone 23-monooxygenase: 129291660, 129300600, 129287880.
Step 5: 3-Dehydro-6-deoxoteasterone <=> 6-Deoxotyphasterol. Reaction R07473. No gene is listed for this step.
Step 6: 6-Deoxotyphasterol => 6-Deoxocastasterone. 6-Deoxotyphasterol + NADPH + H+ + Oxygen <=> 6-Deoxocastasterone + NADP+ + H2O (R07474, EC 1.14.-.-). Catalysed by typhasterol/6-deoxotyphasterol 2alpha-hydroxylase: 129291393, 129317551, 129287409, 129287845, 129290308.
Step 7: 6-Deoxocastasterone => 6alpha-Hydroxycastasterone. 6-Deoxocastasterone + Oxygen + [Reduced NADPH---hemoprotein reductase] <=> 6alpha-Hydroxycastasterone + H2O + [Oxidized NADPH---hemoprotein reductase] (R07450, EC 1.14.14.179). Catalysed by brassinosteroid 6-oxygenase: 129306523, 129311025, 129311028, 129289879.
Step 8: 6alpha-Hydroxycastasterone => Castasterone. 6alpha-Hydroxycastasterone + Oxygen + [Reduced NADPH---hemoprotein reductase] <=> Castasterone + 2 H2O + [Oxidized NADPH---hemoprotein reductase] (R07451, EC 1.14.14.179). Catalysed by brassinosteroid 6-oxygenase: 129306523, 129311025, 129311028, 129289879.

[Further reactions]
* Campest-4-en-3-one => 5alpha-Campestan-3-one. Campest-4-en-3-one + NADPH + H+ <=> 5alpha-Campestan-3-one + NADP+ (R07429, EC 1.3.1.22). Catalysed by steroid 5-alpha-reductase: 129288848.
* 5alpha-Campestan-3-one => 22alpha-Hydroxy-5alpha-campestan-3-one. 5alpha-Campestan-3-one + Oxygen + [Reduced NADPH---hemoprotein reductase] <=> 22alpha-Hydroxy-5alpha-campestan-3-one + [Oxidized NADPH---hemoprotein reductase] + H2O (R07453, EC 1.14.14.178). Catalysed by steroid 22S-hydroxylase: 129321868, 129310431; steroid 22S-hydroxylase: 129304416.
* 6-Deoxocathasterone => 6-Deoxoteasterone. 6-Deoxocathasterone + Oxygen <=> 6-Deoxoteasterone + H2O (R07448, EC 1.14.-.-). Catalysed by 3-epi-6-deoxocathasterone 23-monooxygenase: 129311548, 129301173; 3-epi-6-deoxocathasterone 23-monooxygenase: 129291660, 129300600, 129287880.
* 3-Dehydro-6-deoxoteasterone => 3-Dehydroteasterone. 3-Dehydro-6-deoxoteasterone + 2 Oxygen + 2 [Reduced NADPH---hemoprotein reductase] <=> 3-Dehydroteasterone + 3 H2O + 2 [Oxidized NADPH---hemoprotein reductase] (R07457, EC 1.14.14.179). Catalysed by brassinosteroid 6-oxygenase: 129306523, 129311025, 129311028, 129289879.
* Typhasterol => Castasterone. Typhasterol + NADPH + H+ + Oxygen <=> Castasterone + NADP+ + H2O (R07470, EC 1.14.-.-). Catalysed by typhasterol/6-deoxotyphasterol 2alpha-hydroxylase: 129291393, 129317551, 129287409, 129287845, 129290308.
* Brassinolide <=> 26-Hydroxybrassinolide (R09762, EC 1.14.-.-). Catalysed by PHYB activation tagged suppressor 1: 129320609.
* Castasterone <=> 26-Hydroxycastasterone (R09761, EC 1.14.-.-). Catalysed by PHYB activation tagged suppressor 1: 129320609.
* 6-Deoxoteasterone => Teasterone. 6-Deoxoteasterone + 2 Oxygen + 2 [Reduced NADPH---hemoprotein reductase] <=> Teasterone + 3 H2O + 2 [Oxidized NADPH---hemoprotein reductase] (R07455, EC 1.14.14.179). Catalysed by brassinosteroid 6-oxygenase: 129306523, 129311025, 129311028, 129289879.
* 6-Deoxoteasterone <=> 3-Dehydro-6-deoxoteasterone. 6-Deoxoteasterone + [Reduced NADPH---hemoprotein reductase] + Oxygen <=> 3-Dehydro-6-deoxoteasterone + [Oxidized NADPH---hemoprotein reductase] + 2 H2O (R12965, EC 1.14.19.79). Catalysed by 3beta,22alpha-dihydroxysteroid 3-dehydrogenase: 129294677, 129299421, 129301969.
* 3-epi-6-Deoxocathasterone => 6-Deoxotyphasterol. 3-epi-6-Deoxocathasterone + [Reduced NADPH---hemoprotein reductase] + Oxygen <=> 6-Deoxotyphasterol + [Oxidized NADPH---hemoprotein reductase] + H2O (R07792, EC 1.14.14.147). Catalysed by 3-epi-6-deoxocathasterone 23-monooxygenase: 129311548, 129301173; 3-epi-6-deoxocathasterone 23-monooxygenase: 129291660, 129300600, 129287880.
* 6-Deoxotyphasterol => Typhasterol. 6-Deoxotyphasterol + 2 Oxygen + 2 [Reduced NADPH---hemoprotein reductase] <=> Typhasterol + 3 H2O + 2 [Oxidized NADPH---hemoprotein reductase] (R07458, EC 1.14.14.179). Catalysed by brassinosteroid 6-oxygenase: 129306523, 129311025, 129311028, 129289879.
* Campestanol => 6-Deoxocathasterone. Campestanol + Oxygen + [Reduced NADPH---hemoprotein reductase] <=> 6-Deoxocathasterone + [Oxidized NADPH---hemoprotein reductase] + H2O (R07454, EC 1.14.14.178). Catalysed by steroid 22S-hydroxylase: 129321868, 129310431; steroid 22S-hydroxylase: 129304416.
* 6-Oxocampestanol => Cathasterone. 6-Oxocampestanol + Oxygen + NADPH <=> Cathasterone + NADP+ + H2O (R07430, EC 1.14.13.-). Catalysed by steroid 22S-hydroxylase: 129321868, 129310431.
* Cathasterone => Teasterone. Cathasterone + Oxygen + Reduced acceptor <=> Teasterone + H2O + Acceptor (R07431, EC 1.14.-.-). Catalysed by 3-epi-6-deoxocathasterone 23-monooxygenase: 129311548, 129301173; 3-epi-6-deoxocathasterone 23-monooxygenase: 129291660, 129300600, 129287880.
* Campest-4-en-3-one => (22S)-22-Hydroxycampest-4-en-3-one. Campest-4-en-3-one + Oxygen + [Reduced NADPH---hemoprotein reductase] <=> (22S)-22-Hydroxycampest-4-en-3-one + [Oxidized NADPH---hemoprotein reductase] + H2O (R07452, EC 1.14.14.178). Catalysed by steroid 22S-hydroxylase: 129321868, 129310431; steroid 22S-hydroxylase: 129304416.
* (22S)-22-Hydroxycampest-4-en-3-one => (22R,23R)-22,23-Dihydroxy-campest-4-en-3-one. (22S)-22-Hydroxycampest-4-en-3-one + [Reduced NADPH---hemoprotein reductase] + Oxygen <=> (22R,23R)-22,23-Dihydroxy-campest-4-en-3-one + [Oxidized NADPH---hemoprotein reductase] + H2O (R07787, EC 1.14.14.147). Catalysed by 3-epi-6-deoxocathasterone 23-monooxygenase: 129311548, 129301173; 3-epi-6-deoxocathasterone 23-monooxygenase: 129291660, 129300600, 129287880.
* 22alpha-Hydroxy-campesterol => (22R,23R)-22,23-Dihydroxycampesterol. 22alpha-Hydroxy-campesterol + [Reduced NADPH---hemoprotein reductase] + Oxygen <=> (22R,23R)-22,23-Dihydroxycampesterol + [Oxidized NADPH---hemoprotein reductase] + H2O (R07786, EC 1.14.14.147). Catalysed by 3-epi-6-deoxocathasterone 23-monooxygenase: 129311548, 129301173; 3-epi-6-deoxocathasterone 23-monooxygenase: 129291660, 129300600, 129287880.

[Modules complete in this genome]
* Castasterone biosynthesis, plants, campesterol => castasterone (M00371)
